# Bacterial secretion system - Natronosalvus rutilus
KEGG pathway sawl03070
Organism: Natronosalvus rutilus (Prokaryotes > Archaea > Methanobacteriota > Natronosalvus)
Derived from the reference map by orthology, which does not show that the pathway is active here.
Class: Environmental Information Processing > Membrane transport

[Genes]
* NGM29_02925: preprotein translocase subunit SecD [K03072]
* NGM29_02920: protein translocase subunit SecF [K03074]
* secY (NGM29_08700): preprotein translocase subunit SecY [K03076]
* ftsY (NGM29_03505): signal recognition particle-docking protein FtsY [K03110]
* NGM29_05065: signal recognition particle protein Srp54 [K03106; EC 3.6.5.4]
* NGM29_00305: twin-arginine translocase TatA/TatE family subunit [K03116]
* NGM29_03655: twin-arginine translocase subunit TatC [K03118]
